Organism: Abrus precatorius. Proteins placed by automatic annotation (unreviewed entries).

Member: 2-(3-amino-3-carboxypropyl)histidine synthase (EC 2.5.1.108). Genes: LOC113869154 (A0A8B8LZS8)
  L-histidyl-[translation elongation factor 2] + S-adenosyl-L-methionine = 2-[(3S)-amino-3-carboxypropyl]-L-histidyl-[translation elongation factor 2] + S-methyl-5'-thioadenosine + H(+) [RHEA:36783]
Member: diphthine methyl ester synthase (EC 2.1.1.314). Genes: LOC113860093 (A0A8B8KX35)
  2-[(3S)-amino-3-carboxypropyl]-L-histidyl-[translation elongation factor 2] + 4 S-adenosyl-L-methionine = diphthine methyl ester-[translation elongation factor 2] + 4 S-adenosyl-L-homocysteine + 3 H(+) [RHEA:42652]
Other members. Genes: LOC113854669 (A0A8B8KEG8)

Pathway: peptidyl-diphthamide biosynthesis (protein modification) in Abrus precatorius.
